Sulfur relay system - Methanocaldococcus jannaschii
KEGG pathway mja04122
Organism: Methanocaldococcus jannaschii (Prokaryotes > Archaea > Methanobacteriota > Methanocaldococcus)
Derived from the reference map by orthology, which does not show that the pathway is active here.
Class: Genetic Information Processing > Folding, sorting and degradation

Genes
* MJ_0990: conserved hypothetical protein [K04085; EC 2.8.1.-]
* MJ_0717: molybdopterin converting factor, subunit 2 (moaE) [K03635; EC 2.8.1.12]
* MJ_0824: molybdenum cofactor biosynthesis protein (moaA) [K03639; EC 4.1.99.22]
* MJ_1135: molybdenum cofactor biosynthesis protein (moaC) [K03637; EC 4.6.1.17]
* MJ_0167: molybdenum cofactor biosynthesis protein (moaB) [K03638; EC 2.7.7.75]
* MJ_0931: conserved hypothetical protein [K03151; EC 2.8.1.4]
